Fatty Acid Metabolism in Oceanospirillum maris DSM 6286
Subsystem of EMBL GEMs Oceanospirillum maris DSM 6286, a genome-scale metabolic model of Oceanospirillum maris DSM 6286. It holds 4 reactions.
The model file names no subsystems; reactions are grouped by the subsystem or pathway that their identifiers have in BiGG, VMH, KEGG or MetaCyc, so a group may be only a fragment of its pathway.

- ATP + 9 CoA + 7 FAD + 8 H2O + 8 NAD+ + Octadecenoate (n-C18:1) → 9 Acetyl-CoA + AMP + 7 FADH2 + 8 H+ + 8 NADH + Diphosphate in the cytosol. FAO10, no gene assigned.
- ATP + 8 CoA + 7 FAD + 7 H2O + Hexadecanoate (n-C16:0) + 7 NAD+ → 8 Acetyl-CoA + AMP + 7 FADH2 + 7 H+ + 7 NADH + Diphosphate in the cytosol. Fatty acid oxidation (n-C16:0), no gene assigned.
- ATP + 9 CoA + 8 FAD + 8 H2O + 8 NAD+ + Octadecanoate (n-C18:0) → 9 Acetyl-CoA + AMP + 8 FADH2 + 8 H+ + 8 NADH + Diphosphate in the cytosol. Fatty acid oxidation (octadecanoate), no gene assigned.
- H2O + Phosphatidyl 1D myo inositol → 1,2-Diacyl-sn-glycerol (dihexadecanoyl, n-C16:0) + H+ + 1D-myo-Inositol 1-phosphate in the cytosol. PLCD, no gene assigned.